MapMan bin: Amino acid metabolism > biosynthesis > shikimate family
Species: Ostreococcus lucimarinus
Database: MapMan bin assignment (Mercator4 X4, Ensembl Plants 39)
Identifier: 4.1.5
Parent bin: Amino acid metabolism > biosynthesis
Child terms with annotated genes: Amino acid metabolism > biosynthesis > shikimate family > shikimate pathway (6); Amino acid metabolism > biosynthesis > shikimate family > phenylalanine and tyrosine (5); Amino acid metabolism > biosynthesis > shikimate family > tryptophan (7)

Amino acid metabolism > biosynthesis > shikimate family > shikimate pathway (6):
- OSTLU_39392 (predicted protein)
- OSTLU_38791 (hypothetical protein)
- OSTLU_10503 (hypothetical protein)
- OSTLU_29930 (predicted protein)
- OSTLU_40785 (hypothetical protein)
- OSTLU_43874 (hypothetical protein)

Amino acid metabolism > biosynthesis > shikimate family > phenylalanine and tyrosine (5):
Ardh, OSTLU_13638, OSTLU_16515, OSTLU_19738, OSTLU_89248

Amino acid metabolism > biosynthesis > shikimate family > tryptophan (7):
- OSTLU_6627 (hypothetical protein)
- OSTLU_49484 (hypothetical protein)
- OSTLU_32358 (hypothetical protein)
- OSTLU_32688 (hypothetical protein)
- TRPG (anthranilate synthase beta chain)
- OSTLU_32105 (hypothetical protein)
- OSTLU_87709 (hypothetical protein)
